Root angle formation: elongation and curvature response

Organism: Erythranthe guttata
Source: Plant Reactome R-MGU-9916190; GO: gravitropism (GO:0009630)

Inferred computationally, by protein orthology, from the curated rice pathway; names of forms and residue numbers follow that pathway's proteins.

Part of: Root gravitropism
Child pathways:
- Reactive oxygen species (ROS) homeostasis

Genes (sub-pathways included) (9): Migut.A00712.1, Migut.D00823.1, Migut.D01166.1, Migut.D02293.1, Migut.F00551.1, Migut.F00601.1, Migut.I00678.1, Migut.L01401.1, Migut.L01592.1
Oryza sativa Japonica Group genes: CPK13, CPK5, RBOHE, RBOHF